MapMan bin: Chromatin organisation > nucleosome remodeling > SWI/SNF chromatin remodeling complexes > plant-specific components
Species: Saccharum spontaneum
Database: MapMan bin assignment (PLAZA 5.0)
Identifier: 12.4.1.3
Parent bin: Chromatin organisation > nucleosome remodeling > SWI/SNF chromatin remodeling complexes
Child terms with annotated genes: Chromatin organisation > nucleosome remodeling > SWI/SNF chromatin remodeling complexes > plant-specific components > component LFR (2); Chromatin organisation > nucleosome remodeling > SWI/SNF chromatin remodeling complexes > plant-specific components > component G2481-1 (3); Chromatin organisation > nucleosome remodeling > SWI/SNF chromatin remodeling complexes > plant-specific components > component DSSP-related (5); Chromatin organisation > nucleosome remodeling > SWI/SNF chromatin remodeling complexes > plant-specific components > component LUH (15)

Chromatin organisation > nucleosome remodeling > SWI/SNF chromatin remodeling complexes > plant-specific components > component LFR (2):
Sspon.04G0009390-1A, Sspon.04G0009390-2B

Chromatin organisation > nucleosome remodeling > SWI/SNF chromatin remodeling complexes > plant-specific components > component G2481-1 (3):
Sspon.01G0041200-1B, Sspon.01G0041200-2C, Sspon.01G0041200-3D

Chromatin organisation > nucleosome remodeling > SWI/SNF chromatin remodeling complexes > plant-specific components > component DSSP-related (5):
- Sspon.01G0035970-1B
- Sspon.01G0035970-1P
- Sspon.01G0049720-1B
- Sspon.01G0049720-2C
- Sspon.01G0049720-3D

Chromatin organisation > nucleosome remodeling > SWI/SNF chromatin remodeling complexes > plant-specific components > component LUH (15):
Sspon.01G0033840-1A, Sspon.01G0033840-2B, Sspon.01G0033840-3C, Sspon.01G0033840-4D, Sspon.01G0061070-1D, Sspon.03G0011690-1A, Sspon.03G0011690-2B, Sspon.03G0011700-2B, Sspon.03G0022030-1A, Sspon.03G0022030-2D, Sspon.03G0041930-1C, Sspon.03G0041930-2D, Sspon.04G0030800-1C, Sspon.04G0030800-1P, Sspon.04G0030800-2D
